D-Glutamine and D-glutamate metabolism in Flavobacteria bacterium BBFL7
Subsystem of Flavobacteria_sp._BBFL7_SEED_model (yw595/SEED), a genome-scale metabolic model of Flavobacteria bacterium BBFL7. It holds 3 reactions and 3 genes.
The model file names no subsystems; reactions are grouped by the subsystem or pathway that their identifiers have in BiGG, VMH, KEGG or MetaCyc, so a group may be only a fragment of its pathway.

1. L-Glutamate racemase (rxn00193), EC 5.1.1.3
   L-Glutamate ⇌ D-Glutamate  (cytosol)
   Genes: peg.2126

2. UDP-N-acetylmuramoyl-L-alanine:D-glutamate ligase(ADP-forming) (rxn02008), EC 6.3.2.9
   ATP + D-Glutamate + UDP-N-acetylmuramoyl-L-alanine → ADP + Phosphate + H+ + UDP-N-acetylmuramoyl-L-alanyl-D-glutamate  (cytosol)
   Genes: peg.1788

3. UDP-N-acetylmuramate:L-alanine ligase (ADP-forming) (rxn02286), EC 6.3.2.8
   ATP + L-Alanine + UDP-MurNAc → ADP + Phosphate + H+ + UDP-N-acetylmuramoyl-L-alanine  (cytosol)
   Genes: peg.1785

Genes: peg.2126, peg.1785, peg.1788